Thiamine diphosphate biosynthesis in Mogibacterium pumilum

Class: Cofactor biosynthesis. Proteins placed by automatic annotation (unreviewed entries).

Sub-pathway: thiamine phosphate from 4-amino-2-methyl-5-diphosphomethylpyrimidine and 4-methyl-5-(2-phosphoethyl)-thiazole
Step 1 of 1: thiamine phosphate synthase (EC 2.5.1.3). Genes: thiE (AXF17_03605, A0A223ARP9)
  4-methyl-5-(2-phosphooxyethyl)-thiazole + 4-amino-2-methyl-5-(diphosphooxymethyl)pyrimidine + H(+) = thiamine phosphate + diphosphate [RHEA:22328]
  2-(2-carboxy-4-methylthiazol-5-yl)ethyl phosphate + 4-amino-2-methyl-5-(diphosphooxymethyl)pyrimidine + 2 H(+) = thiamine phosphate + CO2 + diphosphate [RHEA:47848]
  2-[(2R,5Z)-2-carboxy-4-methylthiazol-5(2H)-ylidene]ethyl phosphate + 4-amino-2-methyl-5-(diphosphooxymethyl)pyrimidine + 2 H(+) = thiamine phosphate + CO2 + diphosphate [RHEA:47844]

Not placed at a step:
Member: tRNA uracil 4-sulfurtransferase (EC 2.8.1.4). Genes: thiI (AXF17_06675, A0A223AT32)
  [ThiI sulfur-carrier protein]-S-sulfanyl-L-cysteine + a uridine in tRNA + 2 reduced [2Fe-2S]-[ferredoxin] + ATP + H(+) = [ThiI sulfur-carrier protein]-L-cysteine + a 4-thiouridine in tRNA + 2 oxidized [2Fe-2S]-[ferredoxin] + AMP + diphosphate [RHEA:24176]
  [ThiS sulfur-carrier protein]-C-terminal Gly-Gly-AMP + S-sulfanyl-L-cysteinyl-[cysteine desulfurase] + AH2 = [ThiS sulfur-carrier protein]-C-terminal-Gly-aminoethanethioate + L-cysteinyl-[cysteine desulfurase] + A + AMP + 2 H(+) [RHEA:43340]
Member: phosphomethylpyrimidine synthase (EC 4.1.99.17). Genes: thiC (AXF17_03615, A0A223ARQ1)
  5-amino-1-(5-phospho-beta-D-ribosyl)imidazole + S-adenosyl-L-methionine = 4-amino-2-methyl-5-(phosphooxymethyl)pyrimidine + CO + 5'-deoxyadenosine + formate + L-methionine + 3 H(+) [RHEA:24840]
Member: thiazole synthase (EC 2.8.1.10). Genes: thiG (AXF17_06770, A0A223AT42)
  [ThiS sulfur-carrier protein]-C-terminal-Gly-aminoethanethioate + 2-iminoacetate + 1-deoxy-D-xylulose 5-phosphate = [ThiS sulfur-carrier protein]-C-terminal Gly-Gly + 2-[(2R,5Z)-2-carboxy-4-methylthiazol-5(2H)-ylidene]ethyl phosphate + 2 H2O + H(+) [RHEA:26297]
